Lipopolysaccharide biosynthesis in Parvibium lacunae

Class: Bacterial outer membrane biogenesis. Proteins placed by automatic annotation (unreviewed entries).

Member: 3-deoxy-8-phosphooctulonate synthase (EC 2.5.1.55). Genes: kdsA (DU000_01570, A0A368L703)
  D-arabinose 5-phosphate + phosphoenolpyruvate + H2O = 3-deoxy-alpha-D-manno-2-octulosonate-8-phosphate + phosphate [RHEA:14053]
